Regulon: MELO3C024686 targets
Species: Cucumis melo
Database: PlantRegMap
Method: promoter scan with the factor's binding motif, no further support

Genes with the motif in their promoter (364):
MELO3C002299, MELO3C007338, MELO3C011242, MELO3C014386, MELO3C018979, MELO3C022371, MELO3C009471, MELO3C025470, MELO3C024185, MELO3C014295, MELO3C000723, MELO3C022023, MELO3C017048, MELO3C009074, MELO3C003666, MELO3C026420, MELO3C017300, MELO3C019391, MELO3C005447, MELO3C021747, MELO3C023500, MELO3C019540, MELO3C023439, MELO3C004299, MELO3C005536,
MELO3C010920, MELO3C002110, MELO3C018573, MELO3C020207, MELO3C012831, MELO3C013012, MELO3C013532, MELO3C012329, MELO3C012137, MELO3C001928, MELO3C024100, MELO3C018727, MELO3C012947, MELO3C025757, MELO3C005601, MELO3C025092, MELO3C023900, MELO3C007806, MELO3C020506, MELO3C013055, MELO3C003480, MELO3C013801, MELO3C004044, MELO3C010693, MELO3C012303,
MELO3C015556, MELO3C026132, MELO3C022265, MELO3C014711, MELO3C009669, MELO3C025749, MELO3C020742, MELO3C019284, MELO3C014592, MELO3C021025, MELO3C006163, MELO3C015579, MELO3C016008, MELO3C007210, MELO3C024076, MELO3C014813, MELO3C020345, MELO3C020782, MELO3C004753, MELO3C007510, MELO3C022154, MELO3C007767, MELO3C016142, MELO3C020292, MELO3C023866,
MELO3C013592, MELO3C021373, MELO3C009282, MELO3C023349, MELO3C006991, MELO3C002904, MELO3C011466, MELO3C010189, MELO3C013360, MELO3C023315, MELO3C000757, MELO3C005845, MELO3C015981, MELO3C018795, MELO3C020075, MELO3C025246, MELO3C026303, MELO3C012859, MELO3C004594, MELO3C012723, MELO3C013340, MELO3C025311, MELO3C007717, MELO3C019588, MELO3C018504,
MELO3C023590, MELO3C022864, MELO3C011779, MELO3C010826, MELO3C017047, MELO3C012082, MELO3C026965, MELO3C004724, MELO3C011770, MELO3C024641, MELO3C011217, MELO3C007329, MELO3C022400, MELO3C015561, MELO3C005416, MELO3C025510, MELO3C019280, MELO3C006976, MELO3C021355, MELO3C016086, MELO3C008036, MELO3C013306, MELO3C018028, MELO3C010694, MELO3C008724,
MELO3C017257, MELO3C025613, MELO3C020754, MELO3C005964, MELO3C012231, MELO3C013330, MELO3C022251, MELO3C008391, MELO3C004260, MELO3C013742, MELO3C016160, MELO3C025727, MELO3C005484, MELO3C015780, MELO3C014397, MELO3C009016, MELO3C021753, MELO3C016703, MELO3C014602, MELO3C015036, MELO3C014079, MELO3C008950, MELO3C009745, MELO3C000810, MELO3C010193,
MELO3C020542, MELO3C009377, MELO3C018942, MELO3C013550, MELO3C014425, MELO3C006710, MELO3C011532, MELO3C016215, MELO3C023152, MELO3C021009, MELO3C002842, MELO3C027331, MELO3C020138, MELO3C011892, MELO3C024164, MELO3C005906, MELO3C007481, MELO3C003507, MELO3C017952, MELO3C006412, MELO3C009997, MELO3C017233, MELO3C022018, MELO3C019585, MELO3C011866,
MELO3C023430, MELO3C002947, MELO3C023968, MELO3C012354, MELO3C007422, MELO3C018830, MELO3C018675, MELO3C008775, MELO3C010851, MELO3C012435, MELO3C012304, MELO3C017911, MELO3C026594, MELO3C026775, MELO3C003654, MELO3C007863, MELO3C011774, MELO3C004192, MELO3C005077, MELO3C008636, MELO3C009381, MELO3C004518, MELO3C010916, MELO3C017562, MELO3C011738,
MELO3C025715, MELO3C014993, MELO3C015931, MELO3C002577, MELO3C021086, MELO3C011708, MELO3C011993, MELO3C008774, MELO3C013034, MELO3C003449, MELO3C005542, MELO3C013934, MELO3C002342, MELO3C026064, MELO3C027168, MELO3C013936, MELO3C005726, MELO3C020352, MELO3C018498, MELO3C016149, MELO3C025249, MELO3C018342, MELO3C001998, MELO3C024015, MELO3C020616,
MELO3C002104, MELO3C003130, MELO3C023748, MELO3C006144, MELO3C002941, MELO3C025679, MELO3C011176, MELO3C009690, MELO3C010004, MELO3C014568, MELO3C022569, MELO3C008001, MELO3C006268, MELO3C011270, MELO3C005590, MELO3C008839, MELO3C005083, MELO3C018638, MELO3C022257, MELO3C021161, MELO3C025556, MELO3C008883, MELO3C016992, MELO3C019959, MELO3C023665,
MELO3C011274, MELO3C018046, MELO3C023946, MELO3C003582, MELO3C008780, MELO3C006407, MELO3C020293, MELO3C002862, MELO3C024547, MELO3C024269, MELO3C025361, MELO3C025383, MELO3C003863, MELO3C013937, MELO3C000231, MELO3C016011, MELO3C022340, MELO3C019883, MELO3C002867, MELO3C008171, MELO3C007328, MELO3C006801, MELO3C002482, MELO3C016398, MELO3C010935,
MELO3C015458, MELO3C011644, MELO3C015383, MELO3C021117, MELO3C019816, MELO3C013095, MELO3C015321, MELO3C006697, MELO3C004861, MELO3C009835, MELO3C023598, MELO3C015189, MELO3C018922, MELO3C006844, MELO3C019871, MELO3C021873, MELO3C011995, MELO3C025499, MELO3C012853, MELO3C018912, MELO3C011349, MELO3C006575, MELO3C004043, MELO3C022543, MELO3C013625,
MELO3C023918, MELO3C005603, MELO3C007363, MELO3C000882, MELO3C004392, MELO3C010171, MELO3C011342, MELO3C011167, MELO3C005247, MELO3C012479, MELO3C004234, MELO3C023169, MELO3C010751, MELO3C004783, MELO3C009210, MELO3C023303, MELO3C013213, MELO3C012167, MELO3C007105, MELO3C027067, MELO3C024175, MELO3C003280, MELO3C020017, MELO3C006099, MELO3C006570,
MELO3C009687, MELO3C011906, MELO3C000332, MELO3C015441, MELO3C011558, MELO3C005268, MELO3C008329, MELO3C022352, MELO3C012129, MELO3C012236, MELO3C014239, MELO3C020425, MELO3C004820, MELO3C021838, MELO3C002071, MELO3C022855, MELO3C006639, MELO3C020670, MELO3C020898, MELO3C009664, MELO3C011754, MELO3C026028, MELO3C018842, MELO3C019415, MELO3C000399,
MELO3C006614, MELO3C019011, MELO3C003418, MELO3C020668, MELO3C010505, MELO3C002113, MELO3C007673, MELO3C013227, MELO3C006747, MELO3C015134, MELO3C023170, MELO3C005569, MELO3C019651, MELO3C008208
